Chromatin organisation > post-translational histone modification > PRC1 bifunctional histone ubiquitination and methylation reader complex > core components > modification reader component LHP1
Malus domestica, MapMan bin assignment (PLAZA 5.0)

Identifier: 12.3.6.1.4
Parent bin: Chromatin organisation > post-translational histone modification > PRC1 bifunctional histone ubiquitination and methylation reader complex > core components

Genes assigned to this bin (2):
- MD02G1231000
- MD07G1081800
